EMBL GEMs Arthrobacter cupressi CGMCC 1 10783: Other Amino Acid Metabolism
Organism: Arthrobacter cupressi CGMCC 1 10783
3 reactions and 3 genes.
The model file names no subsystems; reactions are grouped by the subsystem or pathway that their identifiers have in BiGG, VMH, KEGG or MetaCyc, so a group may be only a fragment of its pathway.

reaction | equation | compartment | EC | gene rule | PMID
CHOLD: Choline dehydrogenase | Choline + NAD+ → Betaine aldehyde + H+ + NADH | cytosol | 1.1.1.1 | WP_074586086.1 | -
DALAOX: D amino acid oxidase | D-Alanine + H2O + O2 → Hydrogen peroxide + Ammonium + Pyruvate | cytosol | 1.4.3.3 | WP_074589468.1 | -
GTMLT: G glutamyltransferase | L-Alanine + Reduced glutathione → Cys-Gly + 5 L Glutamyl L alanine | cytosol | 2.3.2.2 | WP_074586184.1 | -

Genes: WP_074586086.1, WP_074589468.1, WP_074586184.1